Mycolic acid biosynthesis - Corynebacterium freneyi
KEGG pathway cfy00074
Organism: Corynebacterium freneyi (Prokaryotes > Bacteria > Actinomycetota > Corynebacterium)
Derived from the reference map by orthology, which does not show that the pathway is active here.
Class: Metabolism > Lipid metabolism

## Mycolic acid biosynthesis, meromycolic acid + alpha-carboxyacyl-CoA + trehalose => TMM => TDM/mAGP/GMM (module M00887, complete in this genome)
Step 1: Very-long-chain acyl-CoA => Very-long-chain alpha-carboxyacyl-CoA. ATP + Very-long-chain acyl-CoA + HCO3- <=> ADP + Orthophosphate + Very-long-chain alpha-carboxyacyl-CoA (R13256, EC 6.4.1.-). Catalysed by acetyl-CoA/propionyl-CoA/long-chain acyl-CoA carboxylase, biotin carboxylase, biotin carboxyl carrier protein: I6L56_06230; long-chain acyl-CoA carboxylase carboxyl transferase subunit: I6L56_07935; propionyl-CoA/long-chain acyl-CoA carboxylase carboxyl transferase subunit: I6L56_06200, I6L56_06205; acyl-CoA carboxylase epsilon subunit: I6L56_06210.
Step 2: New starting compound: Meromycolic acid => Meromycoloyl-[acp Pks13]. ATP + Meromycolic acid + Acyl-carrier protein <=> AMP + Diphosphate + Meromycoloyl-[acp Pks13] (R13274, EC 6.2.1.-). Catalysed by fatty acyl-AMP ligase FadD32: I6L56_07945.
Step 3: Meromycoloyl-[acp Pks13] + Very-long-chain alpha-carboxyacyl-CoA + alpha,alpha-Trehalose => Trehalose mycolic-beta-ketoester. Meromycoloyl-[acp] + Very-long-chain alpha-carboxyacyl-CoA + alpha,alpha-Trehalose <=> Trehalose mycolic-beta-ketoester + CoA + CO2 + Acyl-carrier protein (R13275). Catalysed by polyketide synthase 13: I6L56_07940.
Step 4: Trehalose mycolic-beta-ketoester => Trehalose monomycolate. Trehalose monomycolate + NADP+ <=> Trehalose mycolic-beta-ketoester + NADPH + H+ (R13276). Catalysed by mycolic acid reductase: I6L56_11835.
Step 5: Trehalose monomycolate => Trehalose dimycolate. 2 Trehalose monomycolate <=> alpha,alpha-Trehalose + Trehalose dimycolate (R13277, EC 2.3.1.122). Catalysed by diacylglycerol O-acyltransferase / trehalose O-mycolyltransferase / mycolyltransferase Ag85: I6L56_07965.
Step 6: From the product of step 4: Trehalose monomycolate => mAGP. Trehalose monomycolate + AGP <=> alpha,alpha-Trehalose + mAGP (R13278, EC 2.3.1.-). Catalysed by diacylglycerol O-acyltransferase / trehalose O-mycolyltransferase / mycolyltransferase Ag85: I6L56_07965.
Step 7: From the product of step 4: Trehalose monomycolate + D-Glucose => Glucose monomycolate. Trehalose monomycolate + D-Glucose <=> alpha,alpha-Trehalose + Glucose monomycolate (R13280, EC 2.3.1.-). Catalysed by diacylglycerol O-acyltransferase / trehalose O-mycolyltransferase / mycolyltransferase Ag85: I6L56_07965.

## Further reactions
  Acetyl-CoA => Malonyl-CoA. ATP + Acetyl-CoA + HCO3- <=> ADP + Orthophosphate + Malonyl-CoA (R00742, EC 6.4.1.2). Catalysed by acetyl-CoA/propionyl-CoA/long-chain acyl-CoA carboxylase, biotin carboxylase, biotin carboxyl carrier protein: I6L56_06230.
  Malonyl-CoA + Acyl-carrier protein => Malonyl-[acyl-carrier protein]. Malonyl-CoA + Acyl-carrier protein <=> CoA + Malonyl-[acyl-carrier protein] (R01626, EC 2.3.1.-). Catalysed by fatty acid synthase, bacteria type: I6L56_11760.
  Apo-[acyl-carrier protein] => Acyl-carrier protein. CoA + Apo-[acyl-carrier protein] <=> Adenosine 3',5'-bisphosphate + Acyl-carrier protein (R01625, EC 2.7.8.7). Catalysed by holo-[acyl-carrier protein] synthase: I6L56_11770; enterobactin synthetase component D / holo-[acyl-carrier protein] synthase: I6L56_01600.

## Other genes on the map
  I6L56_04500: acyl carrier protein [K02078]

## Modules complete in this genome
  Mycolic acid biosynthesis, meromycolic acid + alpha-carboxyacyl-CoA + trehalose => TMM => TDM/mAGP/GMM (M00887)
